Organism: Oryza sativa ssp. japonica
Source: MapMan bin assignment (PLAZA 5.0)

Invertase activities (15):
LOC4324001, LOC4326838, LOC4328018, LOC4329537, LOC4329561, LOC4329626, LOC4332650, LOC4335766, LOC4335789, LOC4335790, LOC4335880, LOC4336515, LOC4337312, LOC4346527, LOC4349916

Synthase (7):
LOC4331252, LOC4332788, LOC4333062, LOC4335303, LOC4335447, LOC4340386, LOC4343910

Hexokinase (10):
LOC107275630, LOC4324666, LOC4339361, LOC4343113, LOC4326516, LOC4339420, LOC4326547, LOC4342654, LOC4326776, LOC4338010

Fructose kinase (3):
LOC4324962, LOC4340579, LOC4344497

MapMan bin: Carbohydrate metabolism > sucrose metabolism > degradation
Identifier: 3.1.4
Parent bin: Carbohydrate metabolism > sucrose metabolism
Child terms with annotated genes: Carbohydrate metabolism > sucrose metabolism > degradation > invertase activities (15); Carbohydrate metabolism > sucrose metabolism > degradation > sucrose synthase (7); Carbohydrate metabolism > sucrose metabolism > degradation > hexokinase (10); Carbohydrate metabolism > sucrose metabolism > degradation > fructose kinase (3)
